Ascorbate and aldarate metabolism - Pelagibacterium flavum
KEGG pathway pem00053
Organism: Pelagibacterium flavum (Prokaryotes > Bacteria > Alphaproteobacteria > Pelagibacterium)
The steps and any description are KEGG's general ones. This genome's genes are matched to them by orthology.
Class: Metabolism > Carbohydrate metabolism

UDP-GlcA/GalA biosynthesis, UDP-Glc => UDP-GlcA => UDP-GalA (module M00999, complete in this genome)
Step 1: UDP-glucose => UDP-glucuronate. UDP-glucose + H2O + 2 NAD+ <=> UDP-glucuronate + 2 NADH + 2 H+ (R00286, EC 1.1.1.22). Catalysed by UDPglucose 6-dehydrogenase: OF122_01595, OF122_13665.
Step 2: UDP-glucuronate <=> UDP-D-galacturonate (R01385, EC 5.1.3.6). Catalysed by UDP-glucuronate 4-epimerase: OF122_01600, OF122_01995.

Further reactions
- L-Galactose => L-Galactono-1,4-lactone. L-Galactose + NAD+ <=> L-Galactono-1,4-lactone + NADH + H+ (R07675, EC 1.1.1.122). Catalysed by D-threo-aldose 1-dehydrogenase: OF122_13585.
- D-Glucuronolactone <=> D-Glucarate. D-Glucuronolactone + NAD+ + 2 H2O <=> D-Glucarate + NADH + H+ (R02957, EC 1.2.1.3). Catalysed by aldehyde dehydrogenase (NAD+): OF122_17685.
- 2,5-Dioxopentanoate <=> 2-Oxoglutarate. 2,5-Dioxopentanoate + NADP+ + H2O <=> 2-Oxoglutarate + NADPH + H+ (R00264, EC 1.2.1.26, 1.2.1.3). Catalysed by aldehyde dehydrogenase (NAD+): OF122_17685; 2,5-dioxopentanoate dehydrogenase: OF122_12135.
- L-Arabinonate <=> 2-Dehydro-3-deoxy-L-arabinonate. L-Arabinonate <=> 2-Dehydro-3-deoxy-L-arabinonate + H2O (R02522, EC 4.2.1.25). Catalysed by L-arabonate dehydrase: araD (OF122_17170).

Modules complete in this genome
- UDP-GlcA/GalA biosynthesis, UDP-Glc => UDP-GlcA => UDP-GalA (M00999)
